# Streptococcus anginosus CCUG 27928

Carbohydrate-active enzymes of this genome, by CAZy family (locus or protein name [GenBank protein]).
Taxonomy ID: 1328
Lineage: cellular organisms; Bacteria; Bacillati; Bacillota; Bacilli; Lactobacillales; Streptococcaceae; Streptococcus; group; Streptococcus anginosus
Glycoside Hydrolases (GH) in 30 proteins; GlycosylTransferases (GT) in 25 proteins; Carbohydrate Esterases (CE) in 2 proteins; Carbohydrate-Binding Modules (CBM) in 10 proteins

GH1
  SA27298_0246 (fragment) [BBD41727.1]
  SA27298_1531 [BBD42986.1]
  SA27298_0245 (fragment) [BBD41726.1]
  SA27298_1292 [BBD42760.1]
  SA27298_0218 [BBD41699.1]
  SA27298_1129 [BBD42597.1]
  SA27298_1754 [BBD43206.1]
  SA27298_0230 [BBD41711.1]
GH8
  SA27298_1571 [BBD43026.1]
GH13
  SA27298_0806 [BBD42278.1]
  SA27298_0451 [BBD41925.1]
  SA27298_1034 [BBD42502.1]
GH16
  SA27298_0958 [BBD42427.1]
  SA27298_0957 [BBD42426.1]
GH23
  SA27298_0899 [BBD42368.1]
GH25
  SA27298_1228 [BBD42696.1]
  SA27298_1221 [BBD42689.1]
GH32
  SA27298_1540 [BBD42995.1]
GH35
  SA27298_0071 [BBD41569.1]
GH36
  SA27298_1038 [BBD42506.1]
GH53+CBM61
  SA27298_1289 [BBD42757.1]
GH73
  SA27298_0759 [BBD42232.1]
GH77
  SA27298_1860 [BBD43312.1]
GH94
  SA27298_0963 [BBD42432.1]
  SA27298_0962 [BBD42431.1]
GT2
  SA27298_1819 [BBD43271.1]
  SA27298_0650 [BBD42123.1]
  SA27298_0639 [BBD42112.1]
  SA27298_0647 [BBD42120.1]
  SA27298_0252 (fragment) [BBD41733.1]
  SA27298_0644 [BBD42117.1]
  SA27298_1572 [BBD43027.1]
GT4
  SA27298_1821 [BBD43273.1]
  SA27298_1822 [BBD43274.1]
  SA27298_0656 [BBD42129.1]
  SA27298_0655 [BBD42128.1]
  SA27298_0646 [BBD42119.1]
GT5
  SA27298_0606 (GlgA) [BBD42080.1]
GT8
  SA27298_1438 [BBD42906.1]
GT28
  SA27298_0434 [BBD41908.1]
GT35
  SA27298_1859 [BBD43311.1]
  SA27298_0607 [BBD42081.1]
GT51
  SA27298_0123 [BBD41621.1]
  SA27298_0378 [BBD41852.1]
  SA27298_1686 [BBD43140.1]
GT113
  SA27298_1818 [BBD43270.1]
GT119
  SA27298_1227 [BBD42695.1]
  SA27298_0581 [BBD42055.1]
GT125
  SA27298_1817 [BBD43269.1]
GTnc
  SA27298_0642 (fragment) [BBD42115.1]
CE4
  SA27298_0707 [BBD42180.1]
CE9
  SA27298_0312 [BBD41788.1]
CBM41+CBM41+CBM48+GH13
  SA27298_1605 [BBD43060.1]
CBM41+CBM48+GH13
  SA27298_0948 [BBD42417.1]
CBM48+GH13
  SA27298_0603 (GlgB) [BBD42077.1]
CBM50
  SA27298_1926 [BBD43378.1]
CBM50+GHnc
  SA27298_1930 [BBD43382.1]
CBM68+CBM48+GH13
  SA27298_1866 [BBD43318.1]